A KEGG organism pathway
Organism: Choristoneura fumiferana (eastern spruce budworm) (Eukaryotes > Animals > Insects > Lepidoptera)
Derived from the reference map by orthology, which does not show that the pathway is active here.
Only part of this genome's gene assignments is listed here.

Reaction sequence 1:
(1) 1-Phosphatidyl-D-myo-inositol => 1-Phosphatidyl-1D-myo-inositol 4-phosphate. ATP + 1-Phosphatidyl-D-myo-inositol <=> ADP + 1-Phosphatidyl-1D-myo-inositol 4-phosphate (R03361, EC 2.7.1.67). Catalysed by phosphatidylinositol 4-kinase A: Pi4KIIIalpha (141431055); phosphatidylinositol 4-kinase type 2: Pi4KIIalpha (141439270); phosphatidylinositol 4-kinase B: fwd (141427588).
(2) 1-Phosphatidyl-1D-myo-inositol 4-phosphate => 1-Phosphatidyl-D-myo-inositol 4,5-bisphosphate. ATP + 1-Phosphatidyl-1D-myo-inositol 4-phosphate <=> ADP + 1-Phosphatidyl-D-myo-inositol 4,5-bisphosphate (R03469, EC 2.7.1.68). Catalysed by 1-phosphatidylinositol-4-phosphate 5-kinase: PIP5K59B (141443470).
(3) 1-Phosphatidyl-D-myo-inositol 4,5-bisphosphate => D-myo-Inositol 1,4,5-trisphosphate. 1-Phosphatidyl-D-myo-inositol 4,5-bisphosphate + H2O <=> D-myo-Inositol 1,4,5-trisphosphate + 1,2-Diacyl-sn-glycerol (R03435, EC 3.1.4.11). Catalysed by phosphatidylinositol phospholipase C, gamma-1: sl (141436718); phosphatidylinositol phospholipase C, beta: 141429489, Plc21C (141432038); phosphatidylinositol phospholipase C, epsilon: 141443095.
(4) D-myo-Inositol 1,4,5-trisphosphate => 1D-myo-Inositol 1,3,4,5-tetrakisphosphate. ATP + D-myo-Inositol 1,4,5-trisphosphate <=> ADP + 1D-myo-Inositol 1,3,4,5-tetrakisphosphate (R03433, EC 2.7.1.127). Catalysed by 1D-myo-inositol-triphosphate 3-kinase: IP3K1 (141428074), IP3K2 (141429569).

Reaction sequence 2 (genes listed for only part of it):
(1) 1D-myo-Inositol 1,3,4,5-tetrakisphosphate => 1D-myo-Inositol 1,3,4-trisphosphate. 1D-myo-Inositol 1,3,4,5-tetrakisphosphate + H2O <=> 1D-myo-Inositol 1,3,4-trisphosphate + Orthophosphate (R03430, EC 3.1.3.56). Catalysed by inositol polyphosphate 5-phosphatase INPP5A: 5PtaseI (141442420); inositol polyphosphate 5-phosphatase INPP5J/K: 141436726.
(2) 1D-myo-Inositol 1,3,4-trisphosphate => D-myo-Inositol 3,4-bisphosphate. 1D-myo-Inositol 1,3,4-trisphosphate + H2O <=> D-myo-Inositol 3,4-bisphosphate + Orthophosphate (R03427, EC 3.1.3.57). Catalysed by inositol polyphosphate 1-phosphatase: 141427533.
(3) D-myo-Inositol 3,4-bisphosphate => 1D-myo-Inositol 3-phosphate. Reaction R04372.
(4) 1D-myo-Inositol 3-phosphate => myo-Inositol. Reaction R01187.

Further reactions:
  1D-myo-Inositol 1,3,4,6-tetrakisphosphate => 1D-myo-Inositol 1,3,4,5,6-pentakisphosphate. ATP + 1D-myo-Inositol 1,3,4,6-tetrakisphosphate <=> ADP + 1D-myo-Inositol 1,3,4,5,6-pentakisphosphate (R03478, EC 2.7.1.140). Catalysed by inositol-polyphosphate multikinase: Ipk2 (141441172).
  1-Phosphatidyl-D-myo-inositol => Inositol 1-phosphate. 1-Phosphatidyl-D-myo-inositol + H2O <=> Inositol 1-phosphate + 1,2-Diacyl-sn-glycerol (R03332, EC 3.1.4.11). Catalysed by phosphatidylinositol phospholipase C, gamma-1: sl; phosphatidylinositol phospholipase C, beta: 141429489, Plc21C; phosphatidylinositol phospholipase C, epsilon: 141443095.
  myo-Inositol <=> 2,4,6/3,5-Pentahydroxycyclohexanone. myo-Inositol + NAD+ <=> 2,4,6/3,5-Pentahydroxycyclohexanone + NADH + H+ (R01183, EC 1.1.1.18). Catalysed by myo-inositol 2-dehydrogenase / D-chiro-inositol 1-dehydrogenase: 141442751.
  Glycerone phosphate => D-Glyceraldehyde 3-phosphate. D-Glyceraldehyde 3-phosphate <=> Glycerone phosphate (R01015, EC 5.3.1.1). Catalysed by triosephosphate isomerase (TIM): Tpi (141435876).
  myo-Inositol => 1-Phosphatidyl-D-myo-inositol. CDP-diacylglycerol + myo-Inositol <=> CMP + 1-Phosphatidyl-D-myo-inositol (R01802, EC 2.7.8.11). Catalysed by CDP-diacylglycerol--inositol 3-phosphatidyltransferase: Pis (141431260).
  1-Phosphatidyl-D-myo-inositol => 1-Phosphatidyl-1D-myo-inositol 3-phosphate. ATP + 1-Phosphatidyl-D-myo-inositol <=> ADP + 1-Phosphatidyl-1D-myo-inositol 3-phosphate (R03362, EC 2.7.1.154). Catalysed by phosphatidylinositol-4-phosphate 3-kinase: Pi3K68D (141441751).
  1-Phosphatidyl-1D-myo-inositol 3-phosphate => 1-Phosphatidyl-D-myo-inositol. 1-Phosphatidyl-1D-myo-inositol 3-phosphate + H2O <=> 1-Phosphatidyl-D-myo-inositol + Orthophosphate (R03363, EC 3.1.3.67). Catalysed by phosphatidylinositol-3,4,5-trisphosphate 3-phosphatase and dual-specificity protein phosphatase PTEN: Pten (141441081).
  Phosphatidylinositol-3,4,5-trisphosphate => 1-Phosphatidyl-D-myo-inositol 4,5-bisphosphate. Phosphatidylinositol-3,4,5-trisphosphate + H2O <=> 1-Phosphatidyl-D-myo-inositol 4,5-bisphosphate + Orthophosphate (R04513, EC 3.1.3.67). Catalysed by phosphatidylinositol-3,4,5-trisphosphate 3-phosphatase and dual-specificity protein phosphatase PTEN: Pten.
  1-Phosphatidyl-D-myo-inositol 4,5-bisphosphate => 1-Phosphatidyl-1D-myo-inositol 4-phosphate. 1-Phosphatidyl-D-myo-inositol 4,5-bisphosphate + H2O <=> 1-Phosphatidyl-1D-myo-inositol 4-phosphate + Orthophosphate (R04404, EC 3.1.3.36). Catalysed by inositol polyphosphate 5-phosphatase INPP5B/F: Ocrl (141426371); inositol polyphosphate 5-phosphatase INPP5E: INPP5E (141428998); synaptojanin: Synj (141431973).
  1-Phosphatidyl-1D-myo-inositol 4-phosphate => 1-Phosphatidyl-1D-myo-inositol 3,4-bisphosphate. ATP + 1-Phosphatidyl-1D-myo-inositol 4-phosphate <=> ADP + 1-Phosphatidyl-1D-myo-inositol 3,4-bisphosphate (R05795, EC 2.7.1.154). Catalysed by phosphatidylinositol-4-phosphate 3-kinase: Pi3K68D.
  1-Phosphatidyl-1D-myo-inositol 3-phosphate => 1-Phosphatidyl-1D-myo-inositol 3,5-bisphosphate. ATP + 1-Phosphatidyl-1D-myo-inositol 3-phosphate <=> ADP + 1-Phosphatidyl-1D-myo-inositol 3,5-bisphosphate (R05802, EC 2.7.1.150). Catalysed by 1-phosphatidylinositol-3-phosphate 5-kinase: 141430303.
  1-Phosphatidyl-1D-myo-inositol 3,5-bisphosphate => 1-Phosphatidyl-1D-myo-inositol 5-phosphate. 1-Phosphatidyl-1D-myo-inositol 3,5-bisphosphate + H2O <=> 1-Phosphatidyl-1D-myo-inositol 5-phosphate + Orthophosphate (R10928, EC 3.1.3.95). Catalysed by myotubularin-related protein 1/2: mtm (141426656); myotubularin-related protein 3/4: 141431331; myotubularin-related protein 6/7/8: Mtmr6 (141435858).
  1-Phosphatidyl-1D-myo-inositol 5-phosphate => 1-Phosphatidyl-D-myo-inositol 4,5-bisphosphate. ATP + 1-Phosphatidyl-1D-myo-inositol 5-phosphate <=> ADP + 1-Phosphatidyl-D-myo-inositol 4,5-bisphosphate (R05803, EC 2.7.1.149). Catalysed by 1-phosphatidylinositol-5-phosphate 4-kinase: PIP4K (141439878).
  1-Phosphatidyl-D-myo-inositol 4,5-bisphosphate => Phosphatidylinositol-3,4,5-trisphosphate. ATP + 1-Phosphatidyl-D-myo-inositol 4,5-bisphosphate <=> ADP + Phosphatidylinositol-3,4,5-trisphosphate (R04545, EC 2.7.1.153). Catalysed by phosphatidylinositol-4,5-bisphosphate 3-kinase catalytic subunit alpha/beta/delta: Pi3K92E (141428307).
  Phosphatidylinositol-3,4,5-trisphosphate => 1-Phosphatidyl-1D-myo-inositol 3,4-bisphosphate. Phosphatidylinositol-3,4,5-trisphosphate + H2O <=> 1-Phosphatidyl-1D-myo-inositol 3,4-bisphosphate + Orthophosphate (R09827, EC 3.1.3.36). Catalysed by inositol polyphosphate 5-phosphatase INPP5B/F: Ocrl; inositol polyphosphate 5-phosphatase INPP5E: INPP5E; synaptojanin: Synj.
  1-Phosphatidyl-1D-myo-inositol 3,5-bisphosphate => 1-Phosphatidyl-1D-myo-inositol 3-phosphate. 1-Phosphatidyl-1D-myo-inositol 3,5-bisphosphate + H2O <=> 1-Phosphatidyl-1D-myo-inositol 3-phosphate + Orthophosphate (R12124, EC 3.1.3.-). Catalysed by phosphatidylinositol 3,5-bisphosphate 5-phosphatase: FIG4 (141431974).
  1-Phosphatidyl-1D-myo-inositol 4-phosphate => 1-Phosphatidyl-D-myo-inositol. 1-Phosphatidyl-1D-myo-inositol 4-phosphate + H2O <=> 1-Phosphatidyl-D-myo-inositol + Orthophosphate (R11680, EC 3.1.3.-). Catalysed by phosphatidylinositol 4-phosphatase: 141439383, Sac1 (141441810); phosphatidylinositol 4-phosphatase: sp3 (141442209).
  D-myo-Inositol 1,4,5-trisphosphate => 1D-myo-Inositol 1,4-bisphosphate. D-myo-Inositol 1,4,5-trisphosphate + H2O <=> 1D-myo-Inositol 1,4-bisphosphate + Orthophosphate (R03394, EC 3.1.3.56). Catalysed by inositol polyphosphate 5-phosphatase INPP5A: 5PtaseI; inositol polyphosphate 5-phosphatase INPP5J/K: 141436726.
  1D-myo-Inositol 1,4-bisphosphate => myo-Inositol 4-phosphate. 1D-myo-Inositol 1,4-bisphosphate + H2O <=> myo-Inositol 4-phosphate + Orthophosphate (R03393, EC 3.1.3.57). Catalysed by inositol polyphosphate 1-phosphatase: 141427533.
  D-myo-Inositol 1,4,5-trisphosphate => 1D-myo-Inositol 1,4,5,6-tetrakisphosphate. ATP + D-myo-Inositol 1,4,5-trisphosphate <=> ADP + 1D-myo-Inositol 1,4,5,6-tetrakisphosphate (R05800, EC 2.7.1.151). Catalysed by inositol-polyphosphate multikinase: Ipk2.
  1D-myo-Inositol 1,4,5,6-tetrakisphosphate => 1D-myo-Inositol 1,3,4,5,6-pentakisphosphate. ATP + 1D-myo-Inositol 1,4,5,6-tetrakisphosphate <=> ADP + 1D-myo-Inositol 1,3,4,5,6-pentakisphosphate (R05801, EC 2.7.1.151). Catalysed by inositol-polyphosphate multikinase: Ipk2.
  Phytic acid => 1-Diphosinositol pentakisphosphate. ATP + Phytic acid <=> ADP + 1-Diphosinositol pentakisphosphate (R05799, EC 2.7.4.24). Catalysed by inositol-hexakisphosphate/diphosphoinositol-pentakisphosphate 1-kinase: l(1)G0196 (141427976).
  1-Diphosinositol pentakisphosphate => 1D-myo-Inositol 1,5-bis(diphosphate) 2,3,4,6-tetrakisphosphate. ATP + 1-Diphosinositol pentakisphosphate <=> ADP + 1D-myo-Inositol 1,5-bis(diphosphate) 2,3,4,6-tetrakisphosphate (R10548, EC 2.7.4.21). Catalysed by inositol-hexakisphosphate 5-kinase: Ip6k (141437336).
  Phytic acid => 5-PP-InsP5. ATP + Phytic acid <=> ADP + 5-PP-InsP5 (R09087, EC 2.7.4.21). Catalysed by inositol-hexakisphosphate 5-kinase: Ip6k.
  5-PP-InsP5 => 1D-myo-Inositol 1,5-bis(diphosphate) 2,3,4,6-tetrakisphosphate. ATP + 5-PP-InsP5 <=> ADP + 1D-myo-Inositol 1,5-bis(diphosphate) 2,3,4,6-tetrakisphosphate (R08964, EC 2.7.4.24). Catalysed by inositol-hexakisphosphate/diphosphoinositol-pentakisphosphate 1-kinase: l(1)G0196.
  D-Glucose 6-phosphate <=> 1D-myo-Inositol 3-phosphate (R07324, EC 5.5.1.4). Catalysed by myo-inositol-1-phosphate synthase: Inos (141441359).
  1D-chiro-Inositol <=> 1-Keto-D-chiro-inositol. 1D-chiro-Inositol + NAD+ <=> 1-Keto-D-chiro-inositol + NADH + H+ (R09951, EC 1.1.1.369). Catalysed by myo-inositol 2-dehydrogenase / D-chiro-inositol 1-dehydrogenase: 141442751.

Name of this pathway: Inositol phosphate metabolism - Choristoneura fumiferana (eastern spruce budworm)
KEGG pathway cfum00562
Class: Metabolism > Carbohydrate metabolism

Modules complete in this genome:
  Inositol phosphate metabolism, PI=> PIP2 => Ins(1,4,5)P3 => Ins(1,3,4,5)P4 (M00130)
